One subsystem of EMBL GEMs Saccharomonospora cyanea NA 134, a genome-scale metabolic model of Saccharomonospora cyanea NA 134: 9 reactions and 16 genes.
The model file names no subsystems; reactions are grouped by the subsystem or pathway that their identifiers have in BiGG, VMH, KEGG or MetaCyc, so a group may be only a fragment of its pathway.

reaction | equation | compartment | EC | gene rule | PMID
D-serine dehydrogenase | NADP+ + D-Serine <=> 2-Aminomalonate semialdehyde + H+ + NADPH | cytosol | - | WP_005453013.1 | -
L-serine dehydrogenase | NADP+ + L-Serine <=> 2-Aminomalonate semialdehyde + H+ + NADPH | cytosol | 1.1.1.276 | WP_005453013.1 | -
Glycerate kinase | ATP + (R)-Glycerate => D-Glycerate 2-phosphate + ADP + H+ | cytosol | 2.7.1.31 | WP_005455043.1 or WP_005456691.1 | -
Phosphoglycerate dehydrogenase | 3-Phospho-D-glycerate + NAD+ => 3-Phosphohydroxypyruvate + H+ + NADH | cytosol | 1.1.1.95 | WP_005454228.1 or WP_005455630.1 or WP_005459185.1 | -
Phosphoserine transaminase | 3-Phosphohydroxypyruvate + L-Glutamate => 2-Oxoglutarate + O-Phospho-L-serine | cytosol | 2.6.1.52 | WP_005459498.1 | -
Phosphoserine phosphatase (L-serine) | H2O + O-Phospho-L-serine => Phosphate + L-Serine | cytosol | 3.1.3.3 | WP_005453041.1 or WP_005458706.1 | -
Glycine hydroxymethyltransferase, reversible | L-Serine + 5,6,7,8-Tetrahydrofolate <=> Glycine + H2O + 5,10-Methylenetetrahydrofolate | cytosol | 2.1.2.1 | WP_005455128.1 | -
L-serine deaminase | L-Serine => Ammonium + Pyruvate | cytosol | 4.3.1.19 | WP_005454628.1 or WP_005456565.1 or WP_005459140.1 or WP_005460230.1 | -
L-threonine dehydrogenase | NAD+ + L-Threonine => L-2-Amino-3-oxobutanoate + H+ + NADH | cytosol | 1.1.1.103 | WP_005454052.1 or WP_005456318.1 | -

Genes: WP_005453013.1, WP_005455128.1, WP_005455043.1, WP_005456691.1, WP_005454228.1, WP_005455630.1, WP_005459185.1, WP_005459498.1, WP_005453041.1, WP_005458706.1, WP_005454628.1, WP_005456565.1, WP_005459140.1, WP_005460230.1, WP_005454052.1, WP_005456318.1

Subsystem: Glycine and Serine Metabolism